Bacterial secretion system - Candidatus Puniceispirillum marinum
KEGG pathway apb03070
Organism: Candidatus Puniceispirillum marinum (Prokaryotes > Bacteria > Alphaproteobacteria > Puniceispirillum)
Projected from a reference pathway through KEGG orthologs, so not all of it need apply to this organism.
Only part of this genome's gene assignments is listed here.
Class: Environmental Information Processing > Membrane transport

Genes
- SAR116_1924: Preprotein translocase subunit SecA [K03070; EC 7.4.2.8]
- SAR116_1816: signal recognition particle protein [K03106; EC 3.6.5.4]
- SAR116_1814: cell division protein ftsY [K03110]
- SAR116_0407: YajC [K03210]
